Organism: Zostera marina
Source: MapMan bin assignment (PLAZA 5.0)

Genes assigned to this bin (1):
- Zosma04g14970

MapMan bin: Carbohydrate metabolism > nucleotide sugar biosynthesis > GDP-D-mannose biosynthesis > GDP-D-mannose pyrophosphohydrolase (NUDT9)
Identifier: 3.13.1.3
Parent bin: Carbohydrate metabolism > nucleotide sugar biosynthesis > GDP-D-mannose biosynthesis
